IMP biosynthesis via de novo pathway in Lysobacter dokdonensis DS-58

Class: Purine metabolism. Proteins placed by automatic annotation (unreviewed entries).

Sub-pathway: IMP from 5-formamido-1-(5-phospho-D-ribosyl)imidazole-4-carboxamide
Step 1 of 1: IMP cyclohydrolase (EC 3.5.4.10); phosphoribosylaminoimidazolecarboxamide formyltransferase (EC 2.1.2.3). Genes: purH (LF41_1587, A0A0A2WHQ5)
  IMP + H2O = 5-formamido-1-(5-phospho-D-ribosyl)imidazole-4-carboxamide [RHEA:18445]
  (6R)-10-formyltetrahydrofolate + 5-amino-1-(5-phospho-beta-D-ribosyl)imidazole-4-carboxamide = 5-formamido-1-(5-phospho-D-ribosyl)imidazole-4-carboxamide + (6S)-5,6,7,8-tetrahydrofolate [RHEA:22192]

Sub-pathway: N(1)-(5-phospho-D-ribosyl)glycinamide from 5-phospho-alpha-D-ribose 1-diphosphate
Step 1 of 2: amidophosphoribosyltransferase (EC 2.4.2.14). Genes: purF (LF41_2508, A0A0A2WMR8)
  5-phospho-beta-D-ribosylamine + L-glutamate + diphosphate = 5-phospho-alpha-D-ribose 1-diphosphate + L-glutamine + H2O [RHEA:14905]
Step 2 of 2: phosphoribosylamine--glycine ligase (EC 6.3.4.13). Genes: purD (LF41_1586, A0A0A2WDE9)
  5-phospho-beta-D-ribosylamine + glycine + ATP = N(1)-(5-phospho-beta-D-ribosyl)glycinamide + ADP + phosphate + H(+) [RHEA:17453]

Sub-pathway: N(2)-formyl-N(1)-(5-phospho-D-ribosyl)glycinamide from N(1)-(5-phospho-D-ribosyl)glycinamide (10-formyl THF route)
Step 1 of 1: phosphoribosylglycinamide formyltransferase 1 (EC 2.1.2.2). Genes: purN (LF41_1959, A0A0A2WGC1)
  N(1)-(5-phospho-beta-D-ribosyl)glycinamide + (6R)-10-formyltetrahydrofolate = N(2)-formyl-N(1)-(5-phospho-beta-D-ribosyl)glycinamide + (6S)-5,6,7,8-tetrahydrofolate + H(+) [RHEA:15053]

Sub-pathway: N(2)-formyl-N(1)-(5-phospho-D-ribosyl)glycinamide from N(1)-(5-phospho-D-ribosyl)glycinamide (formate route)
Step 1 of 1: phosphoribosylglycinamide formyltransferase 2 (EC 6.3.1.21). Genes: purT (LF41_2636, A0A0A2WIU2)
  N(1)-(5-phospho-beta-D-ribosyl)glycinamide + formate + ATP = N(2)-formyl-N(1)-(5-phospho-beta-D-ribosyl)glycinamide + ADP + phosphate + H(+) [RHEA:24829]

Sub-pathway: 5-amino-1-(5-phospho-D-ribosyl)imidazole from N(2)-formyl-N(1)-(5-phospho-D-ribosyl)glycinamide
Step 1 of 2: phosphoribosylformylglycinamidine synthase (EC 6.3.5.3). Genes: purL (LF41_47, A0A0A2WRA4)
  N(2)-formyl-N(1)-(5-phospho-beta-D-ribosyl)glycinamide + L-glutamine + ATP + H2O = 2-formamido-N(1)-(5-O-phospho-beta-D-ribosyl)acetamidine + L-glutamate + ADP + phosphate + H(+) [RHEA:17129]
Step 2 of 2: phosphoribosylformylglycinamidine cyclo-ligase (EC 6.3.3.1). Genes: purM (LF41_1958, A0A0A2WCF5)
  2-formamido-N(1)-(5-O-phospho-beta-D-ribosyl)acetamidine + ATP = 5-amino-1-(5-phospho-beta-D-ribosyl)imidazole + ADP + phosphate + H(+) [RHEA:23032]

Sub-pathway: 5-amino-1-(5-phospho-D-ribosyl)imidazole-4-carboxylate from 5-amino-1-(5-phospho-D-ribosyl)imidazole (N5-CAIR route)
Step 1 of 2: 5-(carboxyamino)imidazole ribonucleotide synthase (EC 6.3.4.18). Genes: purK (LF41_667, A0A0A2WIV0)
  5-amino-1-(5-phospho-beta-D-ribosyl)imidazole + hydrogencarbonate + ATP = 5-carboxyamino-1-(5-phospho-D-ribosyl)imidazole + ADP + phosphate + 2 H(+) [RHEA:19317]
Step 2 of 2: 5-(carboxyamino)imidazole ribonucleotide mutase (EC 5.4.99.18). Genes: purE (LF41_668, A0A0A2WFW2)
  5-carboxyamino-1-(5-phospho-D-ribosyl)imidazole + H(+) = 5-amino-1-(5-phospho-D-ribosyl)imidazole-4-carboxylate [RHEA:13193]

Sub-pathway: 5-amino-1-(5-phospho-D-ribosyl)imidazole-4-carboxamide from 5-amino-1-(5-phospho-D-ribosyl)imidazole-4-carboxylate
Step 1 of 2: phosphoribosylaminoimidazolesuccinocarboxamide synthase (EC 6.3.2.6). Genes: purC (LF41_2228, A0A0A2WIP2)
  5-amino-1-(5-phospho-D-ribosyl)imidazole-4-carboxylate + L-aspartate + ATP = (2S)-2-[5-amino-1-(5-phospho-beta-D-ribosyl)imidazole-4-carboxamido]succinate + ADP + phosphate + 2 H(+) [RHEA:22628]
Step 2 of 2: adenylosuccinate lyase (EC 4.3.2.2). Genes: LF41_870 (A0A0A2X502)
  (2S)-2-[5-amino-1-(5-phospho-beta-D-ribosyl)imidazole-4-carboxamido]succinate = 5-amino-1-(5-phospho-beta-D-ribosyl)imidazole-4-carboxamide + fumarate [RHEA:23920]
  N(6)-(1,2-dicarboxyethyl)-AMP = fumarate + AMP [RHEA:16853]
